Organism: Caballeronia insecticola. Proteins placed by automatic annotation (unreviewed entries).

Sub-pathway: formate from formaldehyde (H(4)MPT route)
Step 3 of 5: methenyltetrahydromethanopterin cyclohydrolase (EC 3.5.4.27). Genes: mch (BRPE64_BCDS01590, R4WUZ6)
  5,10-methenyl-5,6,7,8-tetrahydromethanopterin + H2O = N(5)-formyl-5,6,7,8-tetrahydromethanopterin + H(+) [RHEA:19053]
Step 4 of 5: formylmethanofuran--tetrahydromethanopterin N-formyltransferase (EC 2.3.1.101). Genes: ffsA (BRPE64_BCDS01290, R4WUY2)
  N-formylmethanofuran + 5,6,7,8-tetrahydromethanopterin + H(+) = N(5)-formyl-5,6,7,8-tetrahydromethanopterin + methanofuran [RHEA:18061]

Pathway: formaldehyde degradation (one-carbon metabolism) in Caballeronia insecticola.
